Dimethylallyl diphosphate biosynthesis in Scophthalmus maximus

Class: Isoprenoid biosynthesis. Proteins placed by automatic annotation (unreviewed entries).

Sub-pathway: dimethylallyl diphosphate from isopentenyl diphosphate
Step 1 of 1: isopentenyl-diphosphate Delta-isomerase (EC 5.3.3.2). Genes: SMAX5B_001926 (A0A2U9CYZ5)
  isopentenyl diphosphate = dimethylallyl diphosphate [RHEA:23284]
